Organism: Eragrostis curvula
Source: MapMan bin assignment (PLAZA 5.0)

Transporter (20):
EJB05_17600, EJB05_44986, EJB05_47591, EJB05_07985, EJB05_44995, EJB05_17585, EJB05_47408, EJB05_22155, EJB05_56438, EJB05_27113, EJB05_44997, EJB05_44999, EJB05_56434, EJB05_03699, EJB05_47411, EJB05_03695, EJB05_47407, EJB05_44994, EJB05_07984, EJB05_47410

Transporter (2):
EJB05_19265, EJB05_31934

Transporter trafficking factor (4):
EJB05_21951, EJB05_14722, EJB05_04002, EJB05_14711

MapMan bin: Nutrient uptake > phosphorus assimilation > phosphate uptake
Identifier: 25.3.2
Parent bin: Nutrient uptake > phosphorus assimilation
Child terms with annotated genes: Nutrient uptake > phosphorus assimilation > phosphate uptake > phosphate transporter (PHT1) (20); Nutrient uptake > phosphorus assimilation > phosphate uptake > phosphate transporter (PHO1) (2); Nutrient uptake > phosphorus assimilation > phosphate uptake > phosphate transporter trafficking factor (PHF1) (4)
